Organism: Sphingorhabdus SMR4y, genome GCF_002218195.1 (Alphaproteobacteria); 10 of 10 orthologous groups of one pathway present.

- PyrB, Asparta (COG0540; Hte carbamoyltransferase, catalytic subunit): SPHFLASMR4Y_RS04445 (WP_089132480.1, 330 aa)
- PyrC, Dihydroorotase (COG0418; EC 3.5.2.3): SPHFLASMR4Y_RS12210 (WP_089133793.1, 344 aa)
- AllB, Dihydroorotase (COG0044; EC 3.5.2.3): SPHFLASMR4Y_RS04450 (WP_089132481.1, 406 aa)
- PyrD, Dihydroorotate dehydrogenase (COG0167; EC 1.3.5.2): SPHFLASMR4Y_RS15845 (WP_089134411.1, 345 aa)
- PyrE, Orotate phosphoribosyltransferase (COG0461; EC 2.4.2.10): SPHFLASMR4Y_RS15005 (WP_089134266.1, 197 aa)
- PyrF, Orotidine-5'-phosphate decarboxylase (COG0284; EC 4.1.1.23): SPHFLASMR4Y_RS05940 (WP_089132736.1, 224 aa)
- Adk, Adenylate kinase (COG0563; EC 2.7.4.3): SPHFLASMR4Y_RS06975 (WP_089132904.1, 215 aa)
- PyrH, Uridylate kinase (COG0528; EC 2.7.4.22): SPHFLASMR4Y_RS06400 (WP_089132814.1, 240 aa)
- Ndk, Nucleoside diphosphate kinase (COG0105; EC 2.7.4.6): SPHFLASMR4Y_RS06590 (WP_089132846.1, 140 aa)
- PyrG, CTP synthase (UTP-ammonia lyase) (COG0504; EC 6.3.4.2): SPHFLASMR4Y_RS05330 (WP_089132630.1, 543 aa)

Pathway or system: Pyrimidine biosynthesis.
